Glycine biosynthesis in Alteromonas aestuariivivens

Class: Amino-acid biosynthesis. Proteins placed by automatic annotation (unreviewed entries).

Sub-pathway: glycine from L-serine
Step 1 of 1: glycine hydroxymethyltransferase (EC 2.1.2.1). Genes: glyA (DXV75_02725, A0A3D8MGN4)
  (6R)-5,10-methylene-5,6,7,8-tetrahydrofolate + glycine + H2O = (6S)-5,6,7,8-tetrahydrofolate + L-serine [RHEA:15481]
